Organism: Zea mays P39
Source: MaizeGDB_E2P2_P39 E2P2 pathway table (computationally predicted pathway/genome database)

Steps:
1. octanoate + ATP + coenzyme A => octanoyl-CoA + AMP + diphosphate (EC 6.2.1.3)
   enzyme: long-chain-fatty-acid--CoA ligase, encoded by Zm00040ab088810, Zm00040ab100310, Zm00040ab126440, Zm00040ab138740, Zm00040ab162630, Zm00040ab166990, Zm00040ab167120, Zm00040ab168400, Zm00040ab209280, Zm00040ab210070, Zm00040ab214550, Zm00040ab215690, Zm00040ab215700, Zm00040ab278930, Zm00040ab291210, Zm00040ab388960, Zm00040ab400490, Zm00040ab430440, Zm00040ab433810, Zm00040ab444200, Zm00040ab462170
2. octanoyl-CoA + dioxygen => (2E)-oct-2-enoyl-CoA + hydrogen peroxide (EC 1.3.3.6)
   enzyme: acyl-CoA oxidase, encoded by Zm00040ab018170, Zm00040ab089170, Zm00040ab131350, Zm00040ab158110, Zm00040ab178160, Zm00040ab180870, Zm00040ab277060, Zm00040ab277070, Zm00040ab300290, Zm00040ab337930, Zm00040ab400060, Zm00040ab403700
3. (2E)-oct-2-enoyl-CoA + H2O => (R)-3-hydroxyoctanoyl-CoA (EC 4.2.1.119)
   enzyme: enoyl-CoA hydratase 2, encoded by Zm00040ab094840, Zm00040ab111240, Zm00040ab225780, Zm00040ab341930, Zm00040ab397140
4. (R)-3-hydroxyoctanoyl-CoA + NAD+ => 3-oxooctanoyl-CoA + NADH + H+ (EC 1.1.1)
   no enzyme is linked to this step in the database
5. 4-coumarate + coenzyme A + ATP => (E)-4-coumaroyl-CoA + AMP + diphosphate (EC 6.2.1.12)
   enzyme: 4-coumarate--CoA ligase, encoded by Zm00040ab002760, Zm00040ab004700, Zm00040ab043030, Zm00040ab190090, Zm00040ab200550, Zm00040ab249130, Zm00040ab317710, Zm00040ab357930, Zm00040ab400710, Zm00040ab414010, Zm00040ab428710
6. (E)-4-coumaroyl-CoA + 3-oxooctanoyl-CoA + H2O => 4-coumaroylhexanoylmethane + 2 coenzyme A + CO2 (EC 2.3.1.-)
   no enzyme is linked to this step in the database

Genes (49): Zm00040ab088810, Zm00040ab100310, Zm00040ab126440, Zm00040ab138740, Zm00040ab162630, Zm00040ab166990, Zm00040ab167120, Zm00040ab168400, Zm00040ab209280, Zm00040ab210070, Zm00040ab214550, Zm00040ab215690, Zm00040ab215700, Zm00040ab278930, Zm00040ab291210, Zm00040ab388960, Zm00040ab400490, Zm00040ab430440, Zm00040ab433810, Zm00040ab444200, Zm00040ab462170, Zm00040ab018170, Zm00040ab089170, Zm00040ab131350, Zm00040ab158110, Zm00040ab178160, Zm00040ab180870, Zm00040ab277060, Zm00040ab277070, Zm00040ab300290, Zm00040ab337930, Zm00040ab400060, Zm00040ab403700, Zm00040ab094840, Zm00040ab111240, Zm00040ab225780, Zm00040ab341930, Zm00040ab397140, Zm00040ab002760, Zm00040ab004700, Zm00040ab043030, Zm00040ab190090, Zm00040ab200550, Zm00040ab249130, Zm00040ab317710, Zm00040ab357930, Zm00040ab400710, Zm00040ab414010, Zm00040ab428710

The pathway described above is: 6-gingerol analog biosynthesis (engineered)

Identifier: PWY-6920
Pathway class: Secondary Metabolite Biosynthesis
References: PMID 20836112, 16890967, 20836122

Summary (from the reference record of this pathway):
Ginger (Zingiber officinale) and turmeric (Curcuma longa) both belong to the ginger family (Zingiberaceae). They accumulate bioactive compounds in their rhizomes, gingerols in ginger and curcuminoids in turmeric [PMID 16890967]. Gingerols such as 6-gingerol, 6-dehydrogingerdione and 6-shogaol are known to have enormous human health beneficial effects, most notably anticancer. Gingerol biosynthesis is thus a highly desired target for bioengineer. However, the biosynthesis pathway of gingerols in planta is not fully understood [PMID 20836122, 16890967]. Recently, a combinatory pathway was successfully constructed and expressed in E. coli [PMID 20836122]. The system was composed of: 1) A short chain fatty acid CoA ligase from rice that efficiently converted octanoate, supplied in the medium, to octanoyl-CoA. 2) A portion of the beta oxidation pathway from yeast that included Pox1p (acyl-CoA oxidase) and Fox2p (bifunctional with 2-enoyl-CoA hydratase and 3S-hydroxyacyl-CoA dehydrogenase activities). This beta oxidation system converted octanoyl-CoA to its corresponding 3-oxoacyl-CoA, 3-oxooctanoyl-CoA. The yeast enzymes were chosen because of the bi-functional enzyme encoded by Fox2p so that only two enzymes, instead of three, are needed in the overall conversion. 3-oxoacyl-CoA thiolase was not over-expressed in this system so that over-produced 3-oxooctanoyl-CoA was not further metabolized via the rest of beta oxidation pathway. 3) A 4-coumarate CoA ligase from Lithospermum erythrorhizon that converted p-coumarate to p-coumaroyl-CoA. 4) And finally, a curcuminoid synthase (CUS) from rice that can effectively condense p-coumaroyl-CoA with 3-oxooctanoyl-CoA to form p-coumaroylhexanoylmethane, an analog of 6-dehydrogingerdione and 6-gingerol. The physiological role of the rice CUS in rice plants is unclear. Rice does not produce gingerols nor curcuminoids. Although several CUS have been identified from the curcuminoid-producing plant Curcuma longa [PMID 19622354, 19258320], it is not clear whether they have the same enzyme activity as the rice CUS in forming gingerol analogs. Gingerol synthase has not yet been identified in ginger [PMID 16890967]. The highest yield of p-coumaroylhexanoylmethane in the E. coli expression system was 84 mg/L.
